Carbohydrate-active enzymes of one genome, by CAZy family (locus or protein name [GenBank protein]).
Glycoside Hydrolases (GH) in 28 proteins; GlycosylTransferases (GT) in 42 proteins; Polysaccharide Lyases (PL) in 3 proteins; Carbohydrate Esterases (CE) in 2 proteins; Carbohydrate-Binding Modules (CBM) in 7 proteins

GH3 (2): N5C08_05260 (BglX) [UXH40957.1]; N5C08_08450 (NagZ) [UXH42282.1]
GH13 (4): N5C08_10880 (TreS) [UXH41991.1]; N5C08_09550 (TreS) [UXH41741.1]; N5C08_09545 [UXH41740.1]; N5C08_09580 [UXH41747.1]
GH15 (2): N5C08_15790 [UXH42349.1]; N5C08_09620 [UXH41755.1]
GH17 (1): N5C08_06570 [UXH42267.1]
GH17+GT2 (1): N5C08_18885 [UXH39009.1]
GH19 (1): N5C08_18585 [UXH38955.1]
GH23 (3): N5C08_19260 (MltF) [UXH39082.1]; N5C08_08385 [UXH41526.1]; N5C08_09230 [UXH41683.1]
GH23+CBM50+CBM50 (1): N5C08_15865 [UXH38451.1]
GH50 (1): N5C08_05805 [UXH41061.1]
GH73 (1): N5C08_16920 (FlgJ) [UXH38652.1]
GH77 (1): N5C08_09585 (MalQ) [UXH41748.1]
GH102 (1): N5C08_22100 [UXH39611.1]
GH103 (2): N5C08_03210 [UXH40576.1]; N5C08_03175 (MltB) [UXH40569.1]
GH148 (1): N5C08_11435 [UXH42097.1]
GH186 (1): N5C08_22385 [UXH42400.1]
GHnc (2): N5C08_07775 (MltG) [UXH41422.1]; N5C08_03180 [UXH40570.1]
GT2 (12): N5C08_22380 (MdoH) [UXH39662.1]; N5C08_16880 [UXH38644.1]; N5C08_16900 [UXH38648.1]; N5C08_14955 [UXH38285.1]; N5C08_07090 [UXH41298.1]; N5C08_11455 [UXH42101.1]; N5C08_12325 [UXH42320.1]; N5C08_11465 [UXH42103.1]; N5C08_11480 [UXH42106.1]; N5C08_07160 [UXH41311.1]; N5C08_04520 [UXH40819.1]; N5C08_07165 [UXH42272.1]
GT2+GT2+GT4 (1): N5C08_16905 [UXH38649.1]
GT4 (9): N5C08_20320 [UXH39285.1]; N5C08_21935 [UXH39580.1]; N5C08_21955 [UXH39583.1]; N5C08_05090 [UXH40924.1]; N5C08_08345 [UXH41519.1]; N5C08_01995 [UXH40351.1]; N5C08_07210 [UXH42274.1]; N5C08_11475 [UXH42105.1]; N5C08_07205 [UXH41318.1]
GT4+GT4 (1): N5C08_07085 [UXH41297.1]
GT5 (1): N5C08_09595 (GlgA) [UXH41750.1]
GT9 (2): N5C08_01985 (WaaF) [UXH40349.1]; N5C08_01990 (WaaC) [UXH40350.1]
GT19 (1): N5C08_18770 (LpxB) [UXH38987.1]
GT26 (1): N5C08_11485 [UXH42107.1]
GT28 (1): N5C08_04765 (MurG) [UXH40859.1]
GT30 (1): N5C08_21885 (WaaA) [UXH39571.1]
GT35 (1): N5C08_22470 [UXH39678.1]
GT51 (4): N5C08_21245 (PbpC) [UXH39450.1]; N5C08_22680 [UXH39719.1]; N5C08_22795 (MtgA) [UXH42403.1]; N5C08_03920 (MrcB) [UXH40706.1]
GT104 (1): N5C08_07435 (EarP) [UXH41361.1]
GT119 (2): N5C08_03170 (RodA) [UXH42244.1]; N5C08_04760 (FtsW) [UXH42258.1]
GT121 (1): N5C08_21925 [UXH39578.1]
GTnc (1): N5C08_21940 [UXH39581.1]
PL5 (2): N5C08_14995 [UXH38293.1]; N5C08_04490 [UXH40813.1]
PL7 (1): N5C08_14580 [UXH38221.1]
CE4 (1): N5C08_16445 (PuuE) [UXH38559.1]
CE11 (1): N5C08_04795 (LpxC) [UXH40865.1]
CBM48+GH13 (3): N5C08_09555 (GlgB) [UXH41742.1]; N5C08_09570 (GlgX) [UXH41745.1]; N5C08_09590 (TreZ) [UXH41749.1]
CBM50 (3): N5C08_21745 [UXH39544.1]; N5C08_01480 (LysM) [UXH40255.1]; N5C08_18690 [UXH42374.1]

The entry described above is Pseudomonas promysalinigenes RL-WG26.